Organism: Corvus brachyrhynchos. Proteins placed by automatic annotation (unreviewed entries).

Member: tRNA carboxymethyluridine synthase (EC 2.3.1.311). Genes: N302_05135 (A0A091EJ89)
  uridine(34) in tRNA + acetyl-CoA + S-adenosyl-L-methionine + H2O = 5-(carboxymethyl)uridine(34) in tRNA + 5'-deoxyadenosine + L-methionine + CoA + 2 H(+) [RHEA:61020]
Other members. Genes: N302_05682 (A0A091ERX0), N302_10588 (A0A091ETG2), N302_07601 (A0A091EXZ1), N302_13182 (A0A091F690), N302_10342 (A0A091F9H0)

Pathway: 5-methoxycarbonylmethyl-2-thiouridine-tRNA biosynthesis (trna modification) in Corvus brachyrhynchos.
